Organism: Salinibacterium xinjiangense. Proteins placed by automatic annotation (unreviewed entries).

Sub-pathway: IMP from 5-formamido-1-(5-phospho-D-ribosyl)imidazole-4-carboxamide
Step 1 of 1: IMP cyclohydrolase (EC 3.5.4.10); phosphoribosylaminoimidazolecarboxamide formyltransferase (EC 2.1.2.3). Genes: purH (SAMN06296378_1104, A0A2C8Z945)
  IMP + H2O = 5-formamido-1-(5-phospho-D-ribosyl)imidazole-4-carboxamide [RHEA:18445]
  (6R)-10-formyltetrahydrofolate + 5-amino-1-(5-phospho-beta-D-ribosyl)imidazole-4-carboxamide = 5-formamido-1-(5-phospho-D-ribosyl)imidazole-4-carboxamide + (6S)-5,6,7,8-tetrahydrofolate [RHEA:22192]

Sub-pathway: N(1)-(5-phospho-D-ribosyl)glycinamide from 5-phospho-alpha-D-ribose 1-diphosphate
Step 1 of 2: amidophosphoribosyltransferase (EC 2.4.2.14). Genes: purF (SAMN06296378_0747, A0A2C8Z3M4)
  5-phospho-beta-D-ribosylamine + L-glutamate + diphosphate = 5-phospho-alpha-D-ribose 1-diphosphate + L-glutamine + H2O [RHEA:14905]
Step 2 of 2: phosphoribosylamine--glycine ligase (EC 6.3.4.13). Genes: purD (SAMN06296378_0744, A0A2C8Z410)
  5-phospho-beta-D-ribosylamine + glycine + ATP = N(1)-(5-phospho-beta-D-ribosyl)glycinamide + ADP + phosphate + H(+) [RHEA:17453]

Sub-pathway: N(2)-formyl-N(1)-(5-phospho-D-ribosyl)glycinamide from N(1)-(5-phospho-D-ribosyl)glycinamide (10-formyl THF route)
Step 1 of 1: phosphoribosylglycinamide formyltransferase 1 (EC 2.1.2.2). Genes: purN (SAMN06296378_1103, A0A2C8Z991)
  N(1)-(5-phospho-beta-D-ribosyl)glycinamide + (6R)-10-formyltetrahydrofolate = N(2)-formyl-N(1)-(5-phospho-beta-D-ribosyl)glycinamide + (6S)-5,6,7,8-tetrahydrofolate + H(+) [RHEA:15053]

Sub-pathway: 5-amino-1-(5-phospho-D-ribosyl)imidazole from N(2)-formyl-N(1)-(5-phospho-D-ribosyl)glycinamide
Step 1 of 2: phosphoribosylformylglycinamidine synthase (EC 6.3.5.3). Genes: purL (SAMN06296378_0720, A0A2C8Z387), purS (SAMN06296378_0726, A0A2C8Z3E9)
  N(2)-formyl-N(1)-(5-phospho-beta-D-ribosyl)glycinamide + L-glutamine + ATP + H2O = 2-formamido-N(1)-(5-O-phospho-beta-D-ribosyl)acetamidine + L-glutamate + ADP + phosphate + H(+) [RHEA:17129]
Step 1 of 2: phosphoribosylformylglycinamidine synthase (EC 6.3.5.3); glutaminase (EC 3.5.1.2). Genes: purQ (SAMN06296378_0725, A0A2C8Z3B7)
  N(2)-formyl-N(1)-(5-phospho-beta-D-ribosyl)glycinamide + L-glutamine + ATP + H2O = 2-formamido-N(1)-(5-O-phospho-beta-D-ribosyl)acetamidine + L-glutamate + ADP + phosphate + H(+) [RHEA:17129]
  L-glutamine + H2O = L-glutamate + NH4(+) [RHEA:15889]
Step 2 of 2: phosphoribosylformylglycinamidine cyclo-ligase (EC 6.3.3.1). Genes: purM (SAMN06296378_0748, A0A2C8Z3Q6)
  2-formamido-N(1)-(5-O-phospho-beta-D-ribosyl)acetamidine + ATP = 5-amino-1-(5-phospho-beta-D-ribosyl)imidazole + ADP + phosphate + H(+) [RHEA:23032]

Sub-pathway: 5-amino-1-(5-phospho-D-ribosyl)imidazole-4-carboxylate from 5-amino-1-(5-phospho-D-ribosyl)imidazole (N5-CAIR route)
Step 1 of 2: 5-(carboxyamino)imidazole ribonucleotide synthase (EC 6.3.4.18). Genes: purK (SAMN06296378_0082, A0A2C8Y6D0)
  5-amino-1-(5-phospho-beta-D-ribosyl)imidazole + hydrogencarbonate + ATP = 5-carboxyamino-1-(5-phospho-D-ribosyl)imidazole + ADP + phosphate + 2 H(+) [RHEA:19317]
Step 2 of 2: 5-(carboxyamino)imidazole ribonucleotide mutase (EC 5.4.99.18). Genes: purE (SAMN06296378_0085, A0A2C8Y6E1)
  5-carboxyamino-1-(5-phospho-D-ribosyl)imidazole + H(+) = 5-amino-1-(5-phospho-D-ribosyl)imidazole-4-carboxylate [RHEA:13193]

Sub-pathway: 5-amino-1-(5-phospho-D-ribosyl)imidazole-4-carboxamide from 5-amino-1-(5-phospho-D-ribosyl)imidazole-4-carboxylate
Step 1 of 2: phosphoribosylaminoimidazolesuccinocarboxamide synthase (EC 6.3.2.6). Genes: purC (SAMN06296378_0743, A0A2C8Z3M6)
  5-amino-1-(5-phospho-D-ribosyl)imidazole-4-carboxylate + L-aspartate + ATP = (2S)-2-[5-amino-1-(5-phospho-beta-D-ribosyl)imidazole-4-carboxamido]succinate + ADP + phosphate + 2 H(+) [RHEA:22628]

Sub-pathway: formate from 10-formyl-5,6,7,8-tetrahydrofolate
Step 1 of 1: formyltetrahydrofolate deformylase (EC 3.5.1.10). Genes: purU (SAMN06296378_1228, A0A2C8ZAQ6)
  (6R)-10-formyltetrahydrofolate + H2O = (6S)-5,6,7,8-tetrahydrofolate + formate + H(+) [RHEA:19833]

Pathway: IMP biosynthesis via de novo pathway (purine metabolism) in Salinibacterium xinjiangense.
